Spermidine biosynthesis in Hydrogenivirga caldilitoris

Class: Amine and polyamine biosynthesis. Proteins placed by automatic annotation (unreviewed entries).

Sub-pathway: spermidine from putrescine
Step 1 of 1: spermidine synthase (EC 2.5.1.16). Genes: speE (BCF55_1902, A0A497XRL3)
  S-adenosyl 3-(methylsulfanyl)propylamine + putrescine = S-methyl-5'-thioadenosine + spermidine + H(+) [RHEA:12721]
